Organism: Erigeron canadensis
Source: MapMan bin assignment (PLAZA 5.0)

Genes assigned to this bin (2):
- ECA238G2884
- ECA246G3665

MapMan bin: Amino acid metabolism > biosynthesis > aspartate family > aspartate-derived amino acids > aspartate kinase
Identifier: 4.1.2.2.1
Parent bin: Amino acid metabolism > biosynthesis > aspartate family > aspartate-derived amino acids
